MapMan bin: Solute transport > carrier-mediated transport > DMT superfamily > NST-TPT group > nucleotide sugar transporter (ROCK)
Species: Zea mays
Database: MapMan bin assignment (PLAZA 5.0)
Identifier: 24.2.1.1.9
Parent bin: Solute transport > carrier-mediated transport > DMT superfamily > NST-TPT group

Genes assigned to this bin (2):
- LOC100282085 (uncharacterized LOC100282085)
- LOC100277665 (CMP-sialic acid transporter 5)
